Degradation of flavonoids - Bradyrhizobium japonicum E109
KEGG pathway bjp00946
Organism: Bradyrhizobium japonicum E109 (Prokaryotes > Bacteria > Alphaproteobacteria > Bradyrhizobium)
Projected from a reference pathway through KEGG orthologs, so not all of it need apply to this organism.
Class: Metabolism > Biosynthesis of other secondary metabolites

Flavonoids are polyphenolic compounds with the C6-C3-C6 skeleton structure. Natural flavonoids, including their O-glycoside and C-glycoside forms, are synthesized as plant secondary metabolites and thus ubiquitously found in foods of plant origin. Because of the potential health benefits of dietary flavonoids, there has been much interest in characterizing the involvement of gut microbiome and identifying key metabolites and their interactions. For example, equol metabolized from soy products is known to have estrogenic activity.

## Reactions
- Daidzin => Daidzein. Daidzin + H2O <=> Daidzein + beta-D-Glucose (R13051, EC 3.2.1.21). Catalysed by beta-glucosidase: RN69_17105, RN69_07230.
- Genistin => Genistein. Genistin + H2O <=> Genistein + beta-D-Glucose (R13052, EC 3.2.1.21). Catalysed by beta-glucosidase: RN69_17105, RN69_07230.
- Isoquercitrin => Quercetin. Isoquercitrin + H2O <=> Quercetin + beta-D-Glucose (R13065, EC 3.2.1.21). Catalysed by beta-glucosidase: RN69_17105, RN69_07230.
- Naringenin 7-O-beta-D-glucoside => Naringenin. Naringenin 7-O-beta-D-glucoside + H2O <=> Naringenin + beta-D-Glucose (R13081, EC 3.2.1.21). Catalysed by beta-glucosidase: RN69_17105, RN69_07230.
